A KEGG organism pathway
Organism: Caldithrix abyssi (Prokaryotes > Bacteria > Calditrichota > Caldithrix)
The steps and any description are KEGG's general ones. This genome's genes are matched to them by orthology.

[Genes]
* Cabys_1751: arsenite efflux ATP-binding protein ArsA [K01551; EC 7.3.2.7, 7.3.-.-]
* secA (Cabys_3010): secA protein translocase subunit secA [K03070; EC 7.4.2.8]
* Cabys_889: preprotein translocase subunit SecE [K03073]
* secF (Cabys_2799): preprotein translocase subunit SecF [K03074]
* Cabys_1857: preprotein translocase subunit SecG [K03075]
* secY (Cabys_922): preprotein translocase subunit SecY [K03076]
* Cabys_630: signal peptidase I Serine peptidase, MEROPS family S26A [K03100; EC 3.4.21.89]
* lspA (Cabys_1615): lspA signal peptidase II [K03101; EC 3.4.23.36]
* Cabys_817: ffh signal recognition particle subunit FFH\/SRP54 (srp54) [K03106; EC 3.6.5.4]
* ftsY (Cabys_2934): fused signal recognition particle receptor [K03110]
* tatA (Cabys_1568): sec-independent protein translocase protein TatA [K03116]
* tatA (Cabys_1854): sec-independent protein translocase protein TatA [K03116]
* tatC (Cabys_4201): sec-independent protein translocase protein TatC [K03118]
* Cabys_2684: preprotein translocase subunit YajC [K03210]
* yidC (Cabys_4217): YidC/Oxa1 family membrane protein insertase [K03217]
* secD (Cabys_2800): SecD/SecF fusion protein [K12257]

This pathway is Protein export - Caldithrix abyssi.
KEGG pathway caby03060
Class: Genetic Information Processing > Folding, sorting and degradation
